Protein modification > cysteine disulfide formation > endoplasmic reticulum > protein disulfide isomerase (PDI-B)
Schrenkiella parvula, MapMan bin assignment (PLAZA 5.0)

Identifier: 18.12.1.3
Parent bin: Protein modification > cysteine disulfide formation > endoplasmic reticulum

Genes assigned to this bin (1):
- Sp1g30340
